Isopentenyl diphosphate biosynthesis via DXP pathway in Neoundibacterium parvum

Class: Isoprenoid biosynthesis. Proteins placed by automatic annotation (unreviewed entries).

Sub-pathway: isopentenyl diphosphate from 1-deoxy-D-xylulose 5-phosphate
Step 1 of 6: 1-deoxy-D-xylulose-5-phosphate reductoisomerase (EC 1.1.1.267). Genes: dxr (EJN92_17510, A0A3S9HND1)
  2-C-methyl-D-erythritol 4-phosphate + NADP(+) = 1-deoxy-D-xylulose 5-phosphate + NADPH + H(+) [RHEA:13717]
Step 2 of 6: 2-C-methyl-D-erythritol 4-phosphate cytidylyltransferase (EC 2.7.7.60). Genes: ispD (EJN92_17940, A0A3S9HRB2)
  2-C-methyl-D-erythritol 4-phosphate + CTP + H(+) = 4-CDP-2-C-methyl-D-erythritol + diphosphate [RHEA:13429]
Step 3 of 6: 4-(cytidine 5'-diphospho)-2-C-methyl-D-erythritol kinase (EC 2.7.1.148). Genes: ispE (EJN92_04915, A0A3S9HQM4)
  4-CDP-2-C-methyl-D-erythritol + ATP = 4-CDP-2-C-methyl-D-erythritol 2-phosphate + ADP + H(+) [RHEA:18437]
Step 4 of 6: 2-C-methyl-D-erythritol 2,4-cyclodiphosphate synthase (EC 4.6.1.12). Genes: ispF (EJN92_17945, A0A3Q9BT41)
  4-CDP-2-C-methyl-D-erythritol 2-phosphate = 2-C-methyl-D-erythritol 2,4-cyclic diphosphate + CMP [RHEA:23864]
Step 5 of 6: (E)-4-hydroxy-3-methylbut-2-enyl-diphosphate synthase (flavodoxin) (EC 1.17.7.3). Genes: ispG (EJN92_00575, A0A3S9HF75)
  (2E)-4-hydroxy-3-methylbut-2-enyl diphosphate + oxidized [flavodoxin] + H2O + 2 H(+) = 2-C-methyl-D-erythritol 2,4-cyclic diphosphate + reduced [flavodoxin] [RHEA:43604]
Step 6 of 6: 4-hydroxy-3-methylbut-2-enyl diphosphate reductase (EC 1.17.7.4). Genes: ispH (EJN92_16575, A0A3Q9BSE4)
  dimethylallyl diphosphate + 2 oxidized [2Fe-2S]-[ferredoxin] + H2O = (2E)-4-hydroxy-3-methylbut-2-enyl diphosphate + 2 reduced [2Fe-2S]-[ferredoxin] + 2 H(+) [RHEA:24825]
  isopentenyl diphosphate + 2 oxidized [2Fe-2S]-[ferredoxin] + H2O = (2E)-4-hydroxy-3-methylbut-2-enyl diphosphate + 2 reduced [2Fe-2S]-[ferredoxin] + 2 H(+) [RHEA:24488]
